Methane metabolism in unclassified Lachnoclostridium (metagenomic species pangenome msp_1437)
Subsystem of Gut microbiome atlas model msp_1437, a genome-scale metabolic model of unclassified Lachnoclostridium (metagenomic species pangenome msp_1437). It holds 3 reactions.
The model file names no subsystems; reactions are grouped by the subsystem or pathway that their identifiers have in BiGG, VMH, KEGG or MetaCyc, so a group may be only a fragment of its pathway.

- ATP + D-fructose-6-phosphate -> ADP + D-fructose-1,6-bisphosphate in the cytosol. ATP:D-fructose-6-phosphate 1-phosphotransferase (EC 2.7.1.11), no gene assigned.
- H2O + D-fructose-1,6-bisphosphate -> Phosphate + H+ + D-fructose-6-phosphate in the cytosol. D-Fructose-1,6-bisphosphate 1-phosphohydrolase (EC 3.1.3.11), no gene assigned.
- D-fructose-1,6-bisphosphate <-> Glycerone-phosphate + Glyceraldehyde3-phosphate in the cytosol. D-Fructose-1,6-bisphosphate D-glyceraldehyde-3-phosphate-lyase (EC 4.1.2.13), no gene assigned.